Regulon: Phvul.002G260700 targets
Species: Phaseolus vulgaris
Database: PlantRegMap
Method: promoter scan with the factor's binding motif, no further support

Genes with the motif in their promoter (293):
Phvul.001G003800, Phvul.001G006000, Phvul.001G035700, Phvul.001G048500, Phvul.001G052100, Phvul.001G068500, Phvul.001G072700, Phvul.001G077600, Phvul.001G084000, Phvul.001G090500, Phvul.001G091900, Phvul.001G104900, Phvul.001G112600, Phvul.001G143300, Phvul.001G156900, Phvul.001G177600, Phvul.001G197400, Phvul.001G202300, Phvul.001G209600, Phvul.001G221800, Phvul.001G227100, Phvul.002G039100, Phvul.002G042600, Phvul.002G067700, Phvul.002G074000,
Phvul.002G096100, Phvul.002G114000, Phvul.002G118200, Phvul.002G127600, Phvul.002G130600, Phvul.002G141000, Phvul.002G149800, Phvul.002G152400, Phvul.002G165000, Phvul.002G175500, Phvul.002G178500, Phvul.002G179000, Phvul.002G179200, Phvul.002G181200, Phvul.002G192100, Phvul.002G192400, Phvul.002G192700, Phvul.002G202200, Phvul.002G202600, Phvul.002G206700, Phvul.002G218900, Phvul.002G219700, Phvul.002G228600, Phvul.002G233000, Phvul.002G241700,
Phvul.002G250000, Phvul.002G251100, Phvul.002G264600, Phvul.002G294100, Phvul.002G295500, Phvul.002G303700, Phvul.002G312500, Phvul.002G316300, Phvul.003G003000, Phvul.003G004400, Phvul.003G015600, Phvul.003G017200, Phvul.003G020800, Phvul.003G021600, Phvul.003G023400, Phvul.003G057000, Phvul.003G069300, Phvul.003G101300, Phvul.003G112300, Phvul.003G148400, Phvul.003G156700, Phvul.003G168900, Phvul.003G173200, Phvul.003G197600, Phvul.003G200000,
Phvul.003G202600, Phvul.003G204900, Phvul.003G209400, Phvul.003G213100, Phvul.003G218800, Phvul.003G230400, Phvul.003G254300, Phvul.003G256400, Phvul.003G264000, Phvul.003G265900, Phvul.003G267500, Phvul.003G267700, Phvul.003G269200, Phvul.003G273200, Phvul.003G278100, Phvul.003G290300, Phvul.004G009900, Phvul.004G013300, Phvul.004G016400, Phvul.004G021100, Phvul.004G024600, Phvul.004G045300, Phvul.004G052400, Phvul.004G058000, Phvul.004G070900,
Phvul.004G078400, Phvul.004G092300, Phvul.004G095100, Phvul.004G099300, Phvul.004G110000, Phvul.004G111400, Phvul.004G112600, Phvul.004G115400, Phvul.004G115500, Phvul.004G115800, Phvul.004G116500, Phvul.004G123900, Phvul.004G138300, Phvul.004G138700, Phvul.004G139800, Phvul.004G149600, Phvul.004G157500, Phvul.004G164800, Phvul.004G177300, Phvul.004G178200, Phvul.005G004700, Phvul.005G011600, Phvul.005G042300, Phvul.005G052300, Phvul.005G096300,
Phvul.005G097800, Phvul.005G098000, Phvul.005G113900, Phvul.005G127900, Phvul.005G160300, Phvul.005G167900, Phvul.005G183600, Phvul.005G183900, Phvul.006G011700, Phvul.006G012000, Phvul.006G016800, Phvul.006G019900, Phvul.006G024000, Phvul.006G028900, Phvul.006G041000, Phvul.006G043200, Phvul.006G050200, Phvul.006G054200, Phvul.006G071400, Phvul.006G077900, Phvul.006G080400, Phvul.006G089400, Phvul.006G101900, Phvul.006G102000, Phvul.006G114400,
Phvul.006G118900, Phvul.006G119600, Phvul.006G121300, Phvul.006G143200, Phvul.006G159000, Phvul.006G167000, Phvul.006G175700, Phvul.006G177600, Phvul.006G184800, Phvul.006G189600, Phvul.006G190600, Phvul.006G191400, Phvul.006G191500, Phvul.006G214300, Phvul.007G017100, Phvul.007G018100, Phvul.007G018900, Phvul.007G034700, Phvul.007G052600, Phvul.007G081300, Phvul.007G109400, Phvul.007G129200, Phvul.007G137500, Phvul.007G144200, Phvul.007G162600,
Phvul.007G166900, Phvul.007G175500, Phvul.007G180700, Phvul.007G186700, Phvul.007G193800, Phvul.007G197400, Phvul.007G205700, Phvul.007G208200, Phvul.007G211600, Phvul.007G235600, Phvul.007G250400, Phvul.007G255300, Phvul.007G260800, Phvul.008G006300, Phvul.008G017100, Phvul.008G019500, Phvul.008G033100, Phvul.008G034100, Phvul.008G036400, Phvul.008G058500, Phvul.008G067600, Phvul.008G073100, Phvul.008G077000, Phvul.008G079800, Phvul.008G085200,
Phvul.008G101200, Phvul.008G106600, Phvul.008G114300, Phvul.008G115800, Phvul.008G128600, Phvul.008G138100, Phvul.008G139900, Phvul.008G140000, Phvul.008G147700, Phvul.008G160300, Phvul.008G176200, Phvul.008G180200, Phvul.008G183000, Phvul.008G212000, Phvul.008G219100, Phvul.008G220500, Phvul.008G220700, Phvul.008G221400, Phvul.008G223500, Phvul.008G225400, Phvul.008G226700, Phvul.008G227600, Phvul.008G254900, Phvul.008G268600, Phvul.008G269600,
Phvul.008G291000, Phvul.009G012700, Phvul.009G021200, Phvul.009G027400, Phvul.009G028100, Phvul.009G034200, Phvul.009G036100, Phvul.009G041200, Phvul.009G059900, Phvul.009G061700, Phvul.009G078800, Phvul.009G080800, Phvul.009G082400, Phvul.009G083500, Phvul.009G091500, Phvul.009G118600, Phvul.009G131200, Phvul.009G171000, Phvul.009G173900, Phvul.009G206400, Phvul.009G217800, Phvul.010G000600, Phvul.010G022600, Phvul.010G023600, Phvul.010G028100,
Phvul.010G038500, Phvul.010G041300, Phvul.010G050300, Phvul.010G064000, Phvul.010G098700, Phvul.010G101600, Phvul.010G103600, Phvul.010G110100, Phvul.010G136700, Phvul.010G137300, Phvul.010G150000, Phvul.010G162700, Phvul.011G022500, Phvul.011G027600, Phvul.011G031400, Phvul.011G037500, Phvul.011G057600, Phvul.011G073800, Phvul.011G078300, Phvul.011G108300, Phvul.011G130700, Phvul.011G131000, Phvul.011G133000, Phvul.011G133700, Phvul.011G145400,
Phvul.011G148500, Phvul.011G158400, Phvul.011G159100, Phvul.011G178400, Phvul.011G178700, Phvul.011G186700, Phvul.011G197400, Phvul.011G197600, Phvul.011G197900, Phvul.011G200800, Phvul.011G204700, Phvul.011G213700, Phvul.L000600, Phvul.L000800, Phvul.L004300, Phvul.L004700, Phvul.L010800, Phvul.L011100
